Glycerolipid metabolism in Ancylobacter rudongensis CGMCC 1 1761
Subsystem of EMBL GEMs Ancylobacter rudongensis CGMCC 1 1761, a genome-scale metabolic model of Ancylobacter rudongensis CGMCC 1 1761. It holds 3 reactions and 6 genes.
The model file names no subsystems; reactions are grouped by the subsystem or pathway that their identifiers have in BiGG, VMH, KEGG or MetaCyc, so a group may be only a fragment of its pathway.

1. Alcohol dehydrogenase  glycerol  NADP, EC 1.1.1.72
   D-Glyceraldehyde + H+ + NADPH → Glycerol + NADP+  (cytosol)
   Genes: WP_091440463.1

2. Dihydroxyacetone kinase, EC 2.7.1.29
   ATP + Dihydroxyacetone → ADP + Dihydroxyacetone phosphate + H+  (cytosol)
   Genes: WP_091438636.1 or WP_091439362.1 or WP_091439376.1

3. D-Glyceraldehyde dehydrogenase, EC 1.2.1.3
   D-Glyceraldehyde + H2O + NAD+ → (R)-Glycerate + 2 H+ + NADH  (cytosol)
   Genes: WP_091436091.1 or WP_091443280.1

Genes: WP_091440463.1, WP_091438636.1, WP_091439362.1, WP_091439376.1, WP_091436091.1, WP_091443280.1